NAD(+) biosynthesis in Clohesyomyces aquaticus

Class: Cofactor biosynthesis. Proteins placed by automatic annotation (unreviewed entries).

Sub-pathway: nicotinate D-ribonucleotide from nicotinate
Step 1 of 1: nicotinate phosphoribosyltransferase (EC 6.3.4.21). Genes: BCR34DRAFT_45868 (A0A1Y1Z4R0)
  5-phospho-alpha-D-ribose 1-diphosphate + nicotinate + ATP + H2O = nicotinate beta-D-ribonucleotide + ADP + phosphate + diphosphate [RHEA:36163]

Sub-pathway: quinolinate from L-kynurenine
Step 1 of 3: kynurenine 3-monooxygenase (EC 1.14.13.9). Genes: BNA4 (BCR34DRAFT_577278, A0A1Y1YKB5)
  L-kynurenine + NADPH + O2 + H(+) = 3-hydroxy-L-kynurenine + NADP(+) + H2O [RHEA:20545]
Step 2 of 3: kynureninase (EC 3.7.1.3). Genes: BNA5 (BCR34DRAFT_618945, A0A1Y1YMJ9), BNA5 (BCR34DRAFT_10600, A0A1Y2A5R5)
  3-hydroxy-L-kynurenine + H2O = 3-hydroxyanthranilate + L-alanine + H(+) [RHEA:25143]
  L-kynurenine + H2O = anthranilate + L-alanine + H(+) [RHEA:16813]
Step 3 of 3: 3-hydroxyanthranilate 3,4-dioxygenase (EC 1.13.11.6). Genes: BNA1 (BCR34DRAFT_471752, A0A1Y2ABJ4)
  3-hydroxyanthranilate + O2 = (2Z,4Z)-2-amino-3-carboxymuconate 6-semialdehyde [RHEA:17953]

Sub-pathway: nicotinate D-ribonucleotide from quinolinate
Step 1 of 1: nicotinate-nucleotide diphosphorylase (carboxylating) (EC 2.4.2.19). Genes: BCR34DRAFT_507989 (A0A1Y2A053)
  nicotinate beta-D-ribonucleotide + CO2 + diphosphate = quinolinate + 5-phospho-alpha-D-ribose 1-diphosphate + 2 H(+) [RHEA:12733]

Sub-pathway: deamido-NAD(+) from nicotinate D-ribonucleotide
Step 1 of 1: nicotinate-nucleotide adenylyltransferase (EC 2.7.7.18); nicotinamide-nucleotide adenylyltransferase (EC 2.7.7.1). Genes: BCR34DRAFT_499810 (A0A1Y1Y6I3)
  nicotinate beta-D-ribonucleotide + ATP + H(+) = deamido-NAD(+) + diphosphate [RHEA:22860]
  beta-nicotinamide D-ribonucleotide + ATP + H(+) = diphosphate + NAD(+) [RHEA:21360]

Not placed at a step:
Other members. Genes: BCR34DRAFT_442577 (A0A1Y1YD70)
